Bex3
Organism: Rattus norvegicus (translated from human by orthology)
Evidence: text mining, prediction, high-throughput screens or automatic expansion of pathway diagrams; not curated as such by hand
Identifier: Q6PDU5
Protein name: Protein BEX3

Text-mined or predicted regulation:
- Transcription factors without a cited paper, each regulates transcription of Bex3: Fos [PAZAR, DoRothEA confidence D]